Pathway: Thiamine metabolism - Scylla paramamosain (green mud crab)
KEGG pathway sprm00730
Organism: Scylla paramamosain (green mud crab) (Eukaryotes > Animals > other Arthropods > Crustaceans)
Derived from the reference map by orthology, which does not show that the pathway is active here.
Only part of this genome's gene assignments is listed here.
Class: Metabolism > Metabolism of cofactors and vitamins

Reactions:
- Thiamine => Thiamin diphosphate. ATP + Thiamine <=> AMP + Thiamin diphosphate (R00619, EC 2.7.6.2). Catalysed by thiamine pyrophosphokinase: 135104123.
- Thiamin diphosphate => Thiamin monophosphate. Thiamin diphosphate + H2O <=> Thiamin monophosphate + Orthophosphate (R00615, EC 3.6.1.15). Catalysed by nucleoside-triphosphatase: 135093417.
- [Enzyme]-cysteine + L-Cysteine => [Enzyme]-S-sulfanylcysteine. [Enzyme]-cysteine + L-Cysteine <=> [Enzyme]-S-sulfanylcysteine + L-Alanine (R07460, EC 2.8.1.7). Catalysed by cysteine desulfurase: Nfs1 (135091809).
